L-histidine biosynthesis in Marinithermofilum abyssi

Class: Amino-acid biosynthesis. Proteins placed by automatic annotation (unreviewed entries).

Sub-pathway: L-histidine from 5-phospho-alpha-D-ribose 1-diphosphate
Step 1 of 9: ATP phosphoribosyltransferase (EC 2.4.2.17). Genes: hisG (GCM10011571_01580, A0A8J2VGX8)
  1-(5-phospho-beta-D-ribosyl)-ATP + diphosphate = 5-phospho-alpha-D-ribose 1-diphosphate + ATP [RHEA:18473]
Step 3 of 9: phosphoribosyl-AMP cyclohydrolase (EC 3.5.4.19); phosphoribosyl-ATP diphosphatase (EC 3.6.1.31). Genes: hisI (GCM10011571_01520, A0A8J2YCS3)
  1-(5-phospho-beta-D-ribosyl)-5'-AMP + H2O = 1-(5-phospho-beta-D-ribosyl)-5-[(5-phospho-beta-D-ribosylamino)methylideneamino]imidazole-4-carboxamide [RHEA:20049]
  1-(5-phospho-beta-D-ribosyl)-ATP + H2O = 1-(5-phospho-beta-D-ribosyl)-5'-AMP + diphosphate + H(+) [RHEA:22828]
Step 4 of 9: 1-(5-phosphoribosyl)-5-[(5-phosphoribosylamino)methylideneamino]imidazole-4-carboxamide isomerase (EC 5.3.1.16). Genes: hisA (GCM10011571_01540, A0A8J2VFK6)
  1-(5-phospho-beta-D-ribosyl)-5-[(5-phospho-beta-D-ribosylamino)methylideneamino]imidazole-4-carboxamide = 5-[(5-phospho-1-deoxy-D-ribulos-1-ylimino)methylamino]-1-(5-phospho-beta-D-ribosyl)imidazole-4-carboxamide [RHEA:15469]
Step 5 of 9: imidazole glycerol-phosphate synthase (EC 4.3.2.10). Genes: hisF (GCM10011571_01530, A0A8J2VFU7)
  5-[(5-phospho-1-deoxy-D-ribulos-1-ylimino)methylamino]-1-(5-phospho-beta-D-ribosyl)imidazole-4-carboxamide + L-glutamine = D-erythro-1-(imidazol-4-yl)glycerol 3-phosphate + 5-amino-1-(5-phospho-beta-D-ribosyl)imidazole-4-carboxamide + L-glutamate + H(+) [RHEA:24793]
Step 5 of 9: imidazole glycerol-phosphate synthase (EC 4.3.2.10); glutaminase (EC 3.5.1.2). Genes: hisH (GCM10011571_01550, A0A8J2VFQ3)
  5-[(5-phospho-1-deoxy-D-ribulos-1-ylimino)methylamino]-1-(5-phospho-beta-D-ribosyl)imidazole-4-carboxamide + L-glutamine = D-erythro-1-(imidazol-4-yl)glycerol 3-phosphate + 5-amino-1-(5-phospho-beta-D-ribosyl)imidazole-4-carboxamide + L-glutamate + H(+) [RHEA:24793]
  L-glutamine + H2O = L-glutamate + NH4(+) [RHEA:15889]
Step 6 of 9: imidazoleglycerol-phosphate dehydratase (EC 4.2.1.19). Genes: hisB (GCM10011571_01560, A0A8J2Y8H8)
  D-erythro-1-(imidazol-4-yl)glycerol 3-phosphate = 3-(imidazol-4-yl)-2-oxopropyl phosphate + H2O [RHEA:11040]
Step 7 of 9: histidinol-phosphate transaminase (EC 2.6.1.9). Genes: hisC (GCM10011571_27690, A0A8J2VHQ2), hisC (GCM10011571_10930, A0A8J2YC39)
  L-histidinol phosphate + 2-oxoglutarate = 3-(imidazol-4-yl)-2-oxopropyl phosphate + L-glutamate [RHEA:23744]
Step 9 of 9: histidinol dehydrogenase (EC 1.1.1.23). Genes: hisD (GCM10011571_01570, A0A8J2VDZ1)
  L-histidinol + 2 NAD(+) + H2O = L-histidine + 2 NADH + 3 H(+) [RHEA:20641]

Not placed at a step:
Other members. Genes: hisZ (GCM10011571_01590, A0A8J2VF26)
